Protein lipoylation via exogenous pathway in Enterococcus rotai

Class: Protein modification. Proteins placed by automatic annotation (unreviewed entries).

Sub-pathway: protein N(6)-(lipoyl)lysine from lipoate
Step 1 of 2: lipoate--protein ligase (EC 6.3.1.20). Genes: ATZ35_00805 (A0A0U2MUF4), ATZ35_02740 (A0A0U2MV26)
  L-lysyl-[lipoyl-carrier protein] + (R)-lipoate + ATP = N(6)-[(R)-lipoyl]-L-lysyl-[lipoyl-carrier protein] + AMP + diphosphate + H(+) [RHEA:49288]
